One subsystem of EMBL GEMs Gracilibacillus orientalis CGMCC 1 4250, a genome-scale metabolic model of Gracilibacillus orientalis CGMCC 1 4250: 100 reactions and 55 genes.
The model file names no subsystems; reactions are grouped by the subsystem or pathway that their identifiers have in BiGG, VMH, KEGG or MetaCyc, so a group may be only a fragment of its pathway.

reaction | equation | compartment | EC | gene rule | PMID
2',3'-cyclic-nucleotide phosphodiesterase (UMP) (periplasm) | 2',3'-Cyclic UMP + H2O -> 3'-UMP + H+ | periplasm | 3.1.4.16 | WP_091484681.1 | -
3'-nucleotidase (UMP) (periplasm) | 3'-UMP + H2O -> Phosphate + Uridine | periplasm | 3.1.3.6 | WP_091484681.1 | -
2',3'-cyclic-nucleotide phosphodiesterase (CMP) (periplasm) | 2',3'-Cyclic CMP + H2O -> 3'-cmp + H+ | periplasm | 3.1.4.16 | WP_091484681.1 | -
3'-nucleotidase (CMP) (periplasm) | 3'-cmp + H2O -> Cytidine + Phosphate | periplasm | 3.1.3.6 | WP_091484681.1 | -
2',3'-cyclic-nucleotide phosphodiesterase (AMP) (periplasm) | 2',3'-Cyclic AMP + H2O -> 3'-AMP + H+ | periplasm | 3.1.4.16 | WP_091484681.1 | -
3'-nucleotidase (AMP) (periplasm) | 3'-AMP + H2O -> Adenosine + Phosphate | periplasm | 3.1.3.6 | WP_091484681.1 | -
2',3'-cyclic-nucleotide phosphodiesterase (GMP) (periplasm) | 2',3'-Cyclic GMP + H2O -> 3'-GMP + H+ | periplasm | 3.1.4.16 | WP_091484681.1 | -
3'-nucleotidase (GMP) (periplasm) | 3'-GMP + H2O -> Guanosine + Phosphate | periplasm | 3.1.3.6 | WP_091484681.1 | -
Adenylate kinase | AMP + ATP <-> 2 ADP | cytosol | 2.7.4.3 | WP_091486126.1 | -
Adenylate cyclase | ATP -> CAMP + Diphosphate | cytosol | 4.6.1.1 | - | -
3',5'-cyclic-nucleotide phosphodiesterase | CAMP + H2O -> AMP + H+ | cytosol | 3.1.4.53 | WP_091484000.1 or WP_091484878.1 | -
ATP amine hydrolysis (spontaneous) | ATP + H+ + H2O -> ITP + Ammonium | cytosol | 3.5.4.18 | none (spontaneous) | -
Nucleoside-triphosphatase (ITP) | H2O + ITP -> H+ + IDP + Phosphate | cytosol | 3.6.1.5 | WP_091483859.1 or WP_091484321.1 | -
Nucleoside triphosphate pyrophosphorylase (itp) | H2O + ITP -> H+ + IMP + Diphosphate | cytosol | 3.6.1.8 | WP_091484159.1 or WP_091486770.1 | -
Cytosine deaminase | Cytosine + H+ + H2O -> Ammonium + Uracil | cytosol | 3.5.4.1 | WP_091481051.1 | -
Deoxyuridine phosphorylase | Deoxyuridine + Phosphate <-> 2-Deoxy-D-ribose 1-phosphate + Uracil | cytosol | 2.4.2.4 | WP_091484037.1 | -
Purine-nucleoside phosphorylase (Deoxyadenosine) | Deoxyadenosine + Phosphate <-> 2-Deoxy-D-ribose 1-phosphate + Adenine | cytosol | 2.4.2.1 | WP_091484034.1 or WP_091486592.1 | -
Purine-nucleoside phosphorylase (Deoxyguanosine) | Deoxyguanosine + Phosphate <-> 2-Deoxy-D-ribose 1-phosphate + Guanine | cytosol | 2.4.2.4 | WP_091484034.1 or WP_091486592.1 | -
Purine-nucleoside phosphorylase (Deoxyinosine) | Deoxyinosine + Phosphate <-> 2-Deoxy-D-ribose 1-phosphate + Hypoxanthine | cytosol | 2.4.2.4 | WP_091484034.1 or WP_091486592.1 | -
Thymidine phosphorylase | Phosphate + Thymidine <-> 2-Deoxy-D-ribose 1-phosphate + Thymine | cytosol | 2.4.2.4 | WP_091483398.1 or WP_091484037.1 | -
Hypoxanthine phosphoribosyltransferase (Hypoxanthine) | Hypoxanthine + 5-Phospho-alpha-D-ribose 1-diphosphate -> IMP + Diphosphate | cytosol | 2.4.2.8 | WP_091486799.1 | -
Purine-nucleoside phosphorylase (Inosine) | Inosine + Phosphate <-> Hypoxanthine + Alpha-D-Ribose 1-phosphate | cytosol | 2.4.2.15 | WP_091484034.1 or WP_091486592.1 | -
Purine-nucleoside phosphorylase (Adenosine) | Adenosine + Phosphate <-> Adenine + Alpha-D-Ribose 1-phosphate | cytosol | 2.4.2.1 | WP_091484034.1 or WP_091486592.1 | -
Adenine deaminase | Adenine + H+ + H2O -> Hypoxanthine + Ammonium | cytosol | 3.5.4.2 | WP_091484379.1 or WP_091484715.1 | -
Adenine phosphoribosyltransferase | Adenine + 5-Phospho-alpha-D-ribose 1-diphosphate -> AMP + Diphosphate | cytosol | 2.4.2.8 | WP_091483181.1 | -
Purine-nucleoside phosphorylase (Guanosine) | Guanosine + Phosphate <-> Guanine + Alpha-D-Ribose 1-phosphate | cytosol | 2.4.2.15 | WP_091484034.1 or WP_091486592.1 | -
Guanine deaminase | Guanine + H+ + H2O -> Ammonium + Xanthine | cytosol | 3.5.4.3 | WP_091479600.1 | -
Purine-nucleoside phosphorylase (Xanthosine) | Phosphate + Xanthosine <-> Alpha-D-Ribose 1-phosphate + Xanthine | cytosol | 2.4.2.1 | WP_091484034.1 or WP_091486592.1 | -
Pyrimidine-nucleoside phosphorylase (uracil) | Phosphate + Uridine <-> Alpha-D-Ribose 1-phosphate + Uracil | cytosol | 2.4.2.3 | WP_091484037.1 | -
Uracil phosphoribosyltransferase | 5-Phospho-alpha-D-ribose 1-diphosphate + Uracil -> Diphosphate + UMP | cytosol | 2.4.2.9 | WP_091484087.1 or WP_091484562.1 | -
5'-nucleotidase (UMP) | H2O + UMP -> Phosphate + Uridine | cytosol | 3.1.3.5 | WP_091482056.1 or WP_091483082.1 or WP_091484339.1 | -
Uridine kinase  ATPUridine | ATP + Uridine -> ADP + H+ + UMP | cytosol | 2.7.1.48 | WP_091483202.1 | -
UMP kinase | ATP + UMP <-> ADP + UDP | cytosol | 2.7.4.4 | WP_091483576.1 or WP_091485413.1 | -
Uridine kinase (GTP:Uridine) | GTP + Uridine -> GDP + H+ + UMP | cytosol | 2.7.1.48 | WP_091483202.1 | -
Xanthine phosphoribosyltransferase | 5-Phospho-alpha-D-ribose 1-diphosphate + Xanthine -> Diphosphate + Xanthosine 5'-phosphate | cytosol | 2.4.2.8 | WP_091479652.1 | -
5'-nucleotidase (XMP) | H2O + Xanthosine 5'-phosphate -> Phosphate + Xanthosine | cytosol | 3.1.3.5 | WP_091482056.1 | -
Xanthosine hydrolase | H2O + Xanthosine -> D-Ribose + Xanthine | cytosol | 3.2.2.1 | WP_091486658.1 | -
Guanine phosphoribosyltransferase | Guanine + 5-Phospho-alpha-D-ribose 1-diphosphate -> GMP + Diphosphate | cytosol | 2.4.2.8 | WP_091483181.1 or WP_091486799.1 | -
Guanylate kinase (GMP:ATP) | ATP + GMP <-> ADP + GDP | cytosol | 2.7.4.8 | WP_091484084.1 | -
5'-nucleotidase (GMP) | GMP + H2O -> Guanosine + Phosphate | cytosol | 3.1.3.5 | WP_091482056.1 | -
Cytidylate kinase (CMP) | ATP + CMP <-> ADP + CDP | cytosol | 2.7.4.25 | WP_091483576.1 | -
Nucleoside-diphosphate kinase (ATP:CDP) | ATP + CDP <-> ADP + CTP | cytosol | 2.7.4.6 | WP_091483449.1 | -
Nucleoside-triphosphatase (CTP) | CTP + H2O -> CDP + H+ + Phosphate | cytosol | 3.6.1.5 | WP_091483859.1 | -
Ribonucleoside-diphosphate reductase (CDP) | CDP + Reduced thioredoxin -> DCDP + H2O + Oxidized thioredoxin | cytosol | 1.17.4.1 | WP_091484198.1 or WP_091484692.1 or WP_091484693.1 or (WP_091481831.1 and WP_091481834.1) | -
Cytidylate kinase (dCMP) | ATP + DCMP <-> ADP + DCDP | cytosol | 2.7.4.25 | WP_091483576.1 | -
Nucleoside-diphosphate kinase (ATP:dCDP) | ATP + DCDP <-> ADP + DCTP | cytosol | 2.7.4.6 | WP_091483449.1 | -
DCTP deaminase | DCTP + H+ + H2O -> DUTP + Ammonium | cytosol | 3.5.4.13 | WP_091484426.1 | -
Nucleoside-diphosphate kinase (ATP:dUDP) | ATP + DUDP <-> ADP + DUTP | cytosol | 2.7.4.6 | WP_091483449.1 | -
Nucleoside triphosphate pyrophosphorylase (dctp) | DCTP + H2O -> DCMP + H+ + Diphosphate | cytosol | 3.6.1.65 | WP_091483009.1 or WP_091486770.1 | -
5'-nucleotidase (dCMP) | DCMP + H2O -> Deoxycytidine + Phosphate | cytosol | 3.1.3.89 | WP_091482056.1 | -
Deoxycytidine deaminase | Deoxycytidine + H+ + H2O -> Deoxyuridine + Ammonium | cytosol | 3.5.4.5 | WP_091484033.1 | -
Deoxyuridine kinase (ATP:Deoxyuridine) | ATP + Deoxyuridine -> ADP + DUMP + H+ | cytosol | 2.7.1.21 | WP_091484575.1 | -
5'-nucleotidase (dUMP) | DUMP + H2O -> Deoxyuridine + Phosphate | cytosol | 3.1.3.89 | WP_091482056.1 or WP_091483082.1 or WP_091484339.1 | -
Thymidylate synthase | DUMP + 5,10-Methylenetetrahydrofolate -> 7,8-Dihydrofolate + DTMP | cytosol | 2.1.1.45 | WP_091483509.1 | -
DTMP kinase | ATP + DTMP <-> ADP + DTDP | cytosol | 2.7.4.9 | WP_091486855.1 | -
Nucleoside-diphosphate kinase (ATP:dTDP) | ATP + DTDP <-> ADP + DTTP | cytosol | 2.7.4.6 | WP_091483449.1 | -
Nucleoside triphosphate pyrophosphorylase (dttp) | DTTP + H2O -> DTMP + H+ + Diphosphate | cytosol | 3.6.1.19 | WP_091486770.1 | -
5'-nucleotidase (dTMP) | DTMP + H2O -> Phosphate + Thymidine | cytosol | 3.1.3.89 | WP_091482056.1 or WP_091483082.1 or WP_091484339.1 | -
Thymidine kinase (ATP:thymidine) | ATP + Thymidine -> ADP + DTMP + H+ | cytosol | 2.7.1.21 | WP_091484575.1 | -
Uridylate kinase (dUMP) | ATP + DUMP <-> ADP + DUDP | cytosol | 2.7.4.9 | WP_091483576.1 or WP_091485413.1 or WP_091486855.1 | -
Nucleoside triphosphate pyrophosphorylase (ctp) | CTP + H2O -> CMP + H+ + Diphosphate | cytosol | 3.6.1.8 | WP_091483009.1 or WP_091486770.1 | -
Ribonucleoside triphosphate reductase  CTP | CTP + Reduced thioredoxin -> DCTP + H2O + Oxidized thioredoxin | cytosol | 1.17.4.2 | WP_091481231.1 or WP_091485290.1 | -
Diguanylate cyclase | 2 GTP -> 2 Diphosphate + Cyclic diguanosine monophosphate | cytosol | - | WP_091480680.1 or WP_091482769.1 or WP_091482837.1 or WP_091483255.1 or WP_091484878.1 or WP_091485277.1 or WP_091486493.1 | -
GTP amine hydrolysis (spontaneous) | GTP + H+ + H2O -> Ammonium + XTP | cytosol | - | none (spontaneous) | -
Nucleoside triphosphate pyrophosphorylase (xtp) | H2O + XTP -> H+ + Diphosphate + Xanthosine 5'-phosphate | cytosol | 3.6.1.66 | WP_091484159.1 | -
Inosine hydrolase | H2O + Inosine -> Hypoxanthine + D-Ribose | cytosol | 3.2.2.8 | WP_091486658.1 | -
Linear diguanylate phosphodiesterase | H2O + 5-Phosphoguanylyl(3->5)guanosine -> 2 GMP + H+ | cytosol | - | - | -
Nucleoside-diphosphate kinase (ATP:GDP) | ATP + GDP <-> ADP + GTP | cytosol | 2.7.4.6 | WP_091483449.1 | -
Nucleoside-diphosphate kinase (ATP:UDP) | ATP + UDP <-> ADP + UTP | cytosol | 2.7.4.6 | WP_091483449.1 | -
Nucleoside triphosphate pyrophosphorylase (utp) | H2O + UTP -> H+ + Diphosphate + UMP | cytosol | 3.6.1.8 | WP_091486770.1 | -
Ribonucleoside triphosphate reductase  UTP | Reduced thioredoxin + UTP -> DUTP + H2O + Oxidized thioredoxin | cytosol | 1.17.4.2 | WP_091481231.1 or WP_091485290.1 | -
Nicotinate-nucleotide adenylyltransferase | ATP + H+ + Nicotinate D-ribonucleotide <-> Deamino-NAD+ + Diphosphate | cytosol | 2.7.7.18 | WP_091483218.1 | -
5'-nucleotidase (UMP) | H2O + UMP -> Phosphate + Uridine | periplasm | 3.1.3.5 | WP_091484687.1 | -
5'-nucleotidase (dCMP) | DCMP + H2O -> Deoxycytidine + Phosphate | periplasm | 3.1.3.89 | WP_091484687.1 | -
5'-nucleotidase (CMP) | CMP + H2O -> Cytidine + Phosphate | cytosol | 3.1.3.91 | WP_091482056.1 | -
Cytidine deaminase | Cytidine + H+ + H2O -> Ammonium + Uridine | cytosol | 3.5.4.5 | WP_091484033.1 | -
ATP:cytidine 5'-phosphotransferase | ATP + Cytidine -> ADP + CMP + H+ | cytosol | 2.7.1.48 | WP_091483202.1 | -
Cytidine kinase (GTP) | Cytidine + GTP -> CMP + GDP + H+ | cytosol | 2.7.1.48 | WP_091483202.1 | -
5'-nucleotidase (dAMP) | DAMP + H2O -> Deoxyadenosine + Phosphate | periplasm | 3.1.3.89 | WP_091484687.1 | -
5'-nucleotidase (AMP) | AMP + H2O -> Adenosine + Phosphate | cytosol | 3.1.3.5 | WP_091482056.1 | -
Adenosine kinase | Adenosine + ATP -> ADP + AMP + H+ | cytosol | 2.7.1.74 | WP_091485592.1 | -
Nucleoside-triphosphatase (GTP) | GTP + H2O -> GDP + H+ + Phosphate | cytosol | 3.6.5.6 | WP_091483859.1 | -
Nucleoside triphosphate pyrophosphorylase (gtp) | GTP + H2O -> GMP + H+ + Diphosphate | cytosol | 3.6.1.8 | WP_091486557.1 or WP_091486648.1 or WP_091486770.1 | -
Nucleoside triphosphate pyrophosphorylase (atp) | ATP + H2O -> AMP + H+ + Diphosphate | cytosol | 3.6.1.8 | WP_091486770.1 | -
Ribonucleoside-diphosphate reductase (ADP) | ADP + Reduced thioredoxin -> DADP + H2O + Oxidized thioredoxin | cytosol | 1.17.4.1 | WP_091484198.1 or WP_091484692.1 or WP_091484693.1 or (WP_091481831.1 and WP_091481834.1) | -
Deoxyadenylate kinase | ATP + DAMP <-> ADP + DADP | cytosol | 2.7.4.3 | WP_091483470.1 or WP_091486126.1 | -
Nucleoside-diphosphate kinase (ATP:dADP) | ATP + DADP <-> ADP + DATP | cytosol | 2.7.4.6 | WP_091483449.1 | -
DATP amine hydrolysis (spontaneous) | DATP + H+ + H2O -> DITP + Ammonium | cytosol | - | none (spontaneous) | -
Nucleoside triphosphate pyrophosphorylase (ditp) | DITP + H2O -> DIMP + H+ + Diphosphate | cytosol | 3.6.1.66 | WP_091484159.1 or WP_091486770.1 | -
5'-nucleotidase (dIMP) | DIMP + H2O -> Deoxyinosine + Phosphate | cytosol | - | - | -
Nucleoside triphosphate pyrophosphorylase (datp) | DATP + H2O -> DAMP + H+ + Diphosphate | cytosol | 3.6.1.19 | WP_091486770.1 | -
5'-nucleotidase (dAMP) | DAMP + H2O -> Deoxyadenosine + Phosphate | cytosol | 3.1.3.89 | WP_091482056.1 | -
Ribonucleoside-diphosphate reductase (GDP) | GDP + Reduced thioredoxin -> DGDP + H2O + Oxidized thioredoxin | cytosol | 1.17.4.1 | WP_091484198.1 or WP_091484692.1 or WP_091484693.1 or (WP_091481831.1 and WP_091481834.1) | -
Deoxyguanylate kinase (dGMP:ATP) | ATP + DGMP <-> ADP + DGDP | cytosol | 2.7.4.8 | WP_091484084.1 | -
Nucleoside-diphosphate kinase (ATP:dGDP) | ATP + DGDP <-> ADP + DGTP | cytosol | 2.7.4.6 | WP_091483449.1 | -
Nucleoside triphosphate pyrophosphorylase (dgtp) | DGTP + H2O -> DGMP + H+ + Diphosphate | cytosol | 3.6.1.19 | WP_091486557.1 or WP_091486648.1 or WP_091486770.1 | -
5'-nucleotidase (dGMP) | DGMP + H2O -> Deoxyguanosine + Phosphate | cytosol | 3.1.3.89 | WP_091482056.1 | -
Ribonucleoside-diphosphate reductase (UDP) | Reduced thioredoxin + UDP -> DUDP + H2O + Oxidized thioredoxin | cytosol | 1.17.4.1 | WP_091484198.1 or WP_091484692.1 or WP_091484693.1 or (WP_091481831.1 and WP_091481834.1) | -
Ribonucleoside triphosphate reductase  ATP | ATP + Reduced thioredoxin -> DATP + H2O + Oxidized thioredoxin | cytosol | 1.17.4.2 | WP_091481231.1 or WP_091485290.1 | -
Ribonucleoside triphosphate reductase  GTP | GTP + Reduced thioredoxin -> DGTP + H2O + Oxidized thioredoxin | cytosol | 1.17.4.2 | WP_091481231.1 or WP_091485290.1 | -

Subsystem: Nucleotide Salvage Pathway